One subsystem of Gut microbiome atlas model msp_0541, a genome-scale metabolic model of unclassified Clostridiales 5 (metagenomic species pangenome msp_0541): 3 reactions.
The model file names no subsystems; reactions are grouped by the subsystem or pathway that their identifiers have in BiGG, VMH, KEGG or MetaCyc, so a group may be only a fragment of its pathway.

- L-Glutamate ⇌ D-Glutamate in the cytosol. L-Glutamate racemase (EC 5.1.1.3), no gene assigned.
- ATP + D-Glutamate + UDP-N-acetylmuramoyl-L-alanine → ADP + Phosphate + H+ + UDP-N-acetylmuramoyl-L-alanyl-D-glutamate in the cytosol. UDP-N-acetylmuramoyl-L-alanine:D-glutamate ligase(ADP-forming) (EC 6.3.2.9), no gene assigned.
- ATP + L-Alanine + UDP-MurNAc → ADP + Phosphate + H+ + UDP-N-acetylmuramoyl-L-alanine in the cytosol. UDP-N-acetylmuramate:L-alanine ligase (ADP-forming) (EC 6.3.2.8), no gene assigned.

Subsystem: D-Glutamine and D-glutamate metabolism